Organism: Metabacillus indicus. Proteins placed by automatic annotation (unreviewed entries).

Sub-pathway: 2-amino-4-hydroxy-6-hydroxymethyl-7,8-dihydropteridine diphosphate from 7,8-dihydroneopterin triphosphate
Step 3 of 4: dihydroneopterin aldolase (EC 4.1.2.25). Genes: GS18_0214915 (A0A084GQV4)
  7,8-dihydroneopterin = 6-hydroxymethyl-7,8-dihydropterin + glycolaldehyde [RHEA:10540]
Step 4 of 4: 2-amino-4-hydroxy-6-hydroxymethyldihydropteridine diphosphokinase (EC 2.7.6.3). Genes: GS18_0214920 (A0A084GQV5)
  6-hydroxymethyl-7,8-dihydropterin + ATP = (7,8-dihydropterin-6-yl)methyl diphosphate + AMP + H(+) [RHEA:11412]

Sub-pathway: 7,8-dihydrofolate from 2-amino-4-hydroxy-6-hydroxymethyl-7,8-dihydropteridine diphosphate and 4-aminobenzoate
Step 1 of 2: dihydropteroate synthase (EC 2.5.1.15). Genes: GS18_0214910 (A0A084GQV3)
  (7,8-dihydropterin-6-yl)methyl diphosphate + 4-aminobenzoate = 7,8-dihydropteroate + diphosphate [RHEA:19949]

Sub-pathway: 5,6,7,8-tetrahydrofolate from 7,8-dihydrofolate
Step 1 of 1: dihydrofolate reductase (EC 1.5.1.3). Genes: GS18_0208925 (A0A084H024)
  (6S)-5,6,7,8-tetrahydrofolate + NADP(+) = 7,8-dihydrofolate + NADPH + H(+) [RHEA:15009]

Pathway: tetrahydrofolate biosynthesis (cofactor biosynthesis) in Metabacillus indicus.
